Pathway: Biotin metabolism - Kosmotoga pacifica
KEGG pathway kpf00780
Organism: Kosmotoga pacifica (Prokaryotes > Bacteria > Thermotogota > Kosmotoga)
Derived from the reference map by orthology, which does not show that the pathway is active here.
Class: Metabolism > Metabolism of cofactors and vitamins

## Pimeloyl-ACP biosynthesis, BioC-BioH pathway, malonyl-ACP => pimeloyl-ACP (module M00572, partly present)
Step 1: Malonyl-[acyl-carrier protein] => Malonyl-[acp] methyl ester. Reaction R09543. No gene is listed for this step.
Step 2: Malonyl-[acp] methyl ester => 3-Ketoglutaryl-[acp] methyl ester. Malonyl-[acp] methyl ester + Malonyl-[acyl-carrier protein] <=> 3-Ketoglutaryl-[acp] methyl ester + CO2 + Acyl-carrier protein (R10115, EC 2.3.1.179). Catalysed by 3-oxoacyl-[acyl-carrier-protein] synthase II: IX53_08230.
Step 3: 3-Ketoglutaryl-[acp] methyl ester => 3-Hydroxyglutaryl-[acp] methyl ester. 3-Ketoglutaryl-[acp] methyl ester + NADPH + H+ <=> 3-Hydroxyglutaryl-[acp] methyl ester + NADP+ (R10116, EC 1.1.1.100). Catalysed by 3-oxoacyl-[acyl-carrier protein] reductase: IX53_00830, IX53_08240.
Step 4: 3-Hydroxyglutaryl-[acp] methyl ester => Enoylglutaryl-[acp] methyl ester. 3-Hydroxyglutaryl-[acp] methyl ester <=> Enoylglutaryl-[acp] methyl ester + H2O (R10117, EC 4.2.1.59). Catalysed by 3-hydroxyacyl-[acyl-carrier-protein] dehydratase: IX53_08260.
Step 5: Enoylglutaryl-[acp] methyl ester => Glutaryl-[acp] methyl ester. Reaction R10118. No gene is listed for this step.
Step 6: Glutaryl-[acp] methyl ester => 3-Ketopimeloyl-[acp] methyl ester. Glutaryl-[acp] methyl ester + Malonyl-[acyl-carrier protein] <=> 3-Ketopimeloyl-[acp] methyl ester + CO2 + Acyl-carrier protein (R10119, EC 2.3.1.179). Catalysed by 3-oxoacyl-[acyl-carrier-protein] synthase II: IX53_08230.
Step 7: 3-Ketopimeloyl-[acp] methyl ester => 3-Hydroxypimeloyl-[acp] methyl ester. 3-Ketopimeloyl-[acp] methyl ester + NADPH + H+ <=> 3-Hydroxypimeloyl-[acp] methyl ester + NADP+ (R10120, EC 1.1.1.100). Catalysed by 3-oxoacyl-[acyl-carrier protein] reductase: IX53_00830, IX53_08240.
Step 8: 3-Hydroxypimeloyl-[acp] methyl ester => Enoylpimeloyl-[acp] methyl ester. 3-Hydroxypimeloyl-[acp] methyl ester <=> Enoylpimeloyl-[acp] methyl ester + H2O (R10121, EC 4.2.1.59). Catalysed by 3-hydroxyacyl-[acyl-carrier-protein] dehydratase: IX53_08260.
Step 9: Enoylpimeloyl-[acp] methyl ester => Pimeloyl-[acyl-carrier protein] methyl ester. Reaction R10122. No gene is listed for this step.
Step 10: Pimeloyl-[acyl-carrier protein] methyl ester => Pimeloyl-[acyl-carrier protein]. Reaction R09725. No gene is listed for this step.

## Further reactions
Dethiobiotin => Biotin. Dethiobiotin + Sulfur donor + 2 S-Adenosyl-L-methionine + 2 e- + 2 H+ <=> Biotin + 2 L-Methionine + 2 5'-Deoxyadenosine (R01078, EC 2.8.1.6). Catalysed by biotin synthase: IX53_07830.
Biotin => Biotinyl-5'-AMP. ATP + Biotin <=> Diphosphate + Biotinyl-5'-AMP (R01074, EC 6.3.4.15). Catalysed by BirA family transcriptional regulator, biotin operon repressor / biotin---[acetyl-CoA-carboxylase] ligase: IX53_04595.
Biotinyl-5'-AMP => Holo-[carboxylase]. Biotinyl-5'-AMP + Apo-[carboxylase] <=> AMP + Holo-[carboxylase] (R05145, EC 6.3.4.15). Catalysed by BirA family transcriptional regulator, biotin operon repressor / biotin---[acetyl-CoA-carboxylase] ligase: IX53_04595.
